EMBL GEMs Sulfitobacter pontiacus DSM 10014: Nitrogen metabolism
Organism: Sulfitobacter pontiacus DSM 10014
7 reactions and 7 genes.
The model file names no subsystems; reactions are grouped by the subsystem or pathway that their identifiers have in BiGG, VMH, KEGG or MetaCyc, so a group may be only a fragment of its pathway.

- Allantoin + H2O => Allantoate + H+ in the cytosol. Allantoinase (EC 3.5.2.5), encoded by puuE [WP_074636342_1].
- 2-Oxoglutarate + L-Glutamine + 2 H+ + 2 Reduced ferredoxin => 2 L-Glutamate + 2 Oxidized ferredoxin in the cytosol. L-glutamate ferredoxin oxidoreductase (EC 1.4.7.1), encoded by gltB [WP_074636261_1].
- CO2 + 5,10-Methylenetetrahydrofolate + NADH + Ammonium => Glycine + NAD+ + 5,6,7,8-Tetrahydrofolate in the cytosol. GLYCL 2 (EC 2.1.2.10), encoded by AB1495_RS09925 [WP_074635349_1] or gcvT [WP_074636005_1].
- CO2 + H2O <=> Carbonic acid in the cytosol. Carboxylic acid dissociation, encoded by AB1495_RS05055 [WP_037965419_1].
- 2 H+ + Nitrate + 2 Reduced ferredoxin => H2O + Nitrite + 2 Oxidized ferredoxin in the cytosol. Ferredoxin-nitrate reductase (EC 1.7.7.2), encoded by AB1495_RS06810 [WP_074636204_1].
- 3 Menaquinol 8 [cytosol] + 2 H+ [periplasm] + Nitrite [periplasm] => 3 Menaquinone 8 [cytosol] + 2 H2O [periplasm] + Ammonium [periplasm]. Nitrite Reductase (Menaquinole-8, periplasm), no gene assigned.
- 2 H+ + H2O + (-)-Ureidoglycolate => CO2 + Glyoxylate + 2 Ammonium in the cytosol. Ureidoglycolate hydrolase (EC 3.5.3.19), encoded by AB1495_RS04525 [WP_074636338_1].